MapMan bin: Vesicle trafficking > endocytic trafficking > ubiquitylated cargo adaptation > cargo deubiquitination > deubiquitinase (AMSH)
Species: Aquilegia oxysepala
Database: MapMan bin assignment (PLAZA 5.0)
Identifier: 22.4.3.2.1
Parent bin: Vesicle trafficking > endocytic trafficking > ubiquitylated cargo adaptation > cargo deubiquitination

Genes assigned to this bin (3):
- Aqoxy3G00256
- Aqoxy2G02798
- Aqoxy3G02954
